Inorganic Ion Transport and Metabolism in Pararhizobium polonicum F5 1
Subsystem of EMBL GEMs Pararhizobium polonicum F5 1, a genome-scale metabolic model of Pararhizobium polonicum F5 1. It holds 50 reactions and 49 genes.
The model file names no subsystems; reactions are grouped by the subsystem or pathway that their identifiers have in BiGG, VMH, KEGG or MetaCyc, so a group may be only a fragment of its pathway.

1. Arsenate reductase, EC 1.20.4.1
   Arsenate + 2 Reduced glutathione → Arsenite + Oxidized glutathione + H2O  (cytosol)
   Genes: WP_068958517.1

2. Calcium (Ca+2) transport out via proton antiport (periplasm)
   Calcium [cytosol] + H+ [periplasm] → H+ [cytosol] + Calcium [periplasm]
   Genes: WP_068951475.1

3. Chloride transport out via proton antiport (2:1) (periplasm)
   H+ [cytosol] + 2 Chloride [periplasm] → 2 Chloride [cytosol] + H+ [periplasm]

4. Cuprous Oxidase (Cu+1), EC 1.16.3
   4 Cu+ + 4 H+ + O2 → 4 Cu2+ + 2 H2O  (periplasm)
   Genes: WP_068953244.1

5. Copper transport in via permease (no H+)
   Cu2+ [periplasm] → Cu2+ [cytosol]

6. Copper (Cu+2) ABC transporter (periplasm), EC 3.6.3.4
   ATP [cytosol] + Cu2+ [cytosol] + H2O [cytosol] → ADP [cytosol] + H+ [cytosol] + Phosphate [cytosol] + Cu2+ [periplasm]
   Genes: WP_068951954.1 or WP_068955749.1

7. Enterochelin Esterase, EC 3.1.1
   Enterochelin + 3 H2O → 3 2,3-dihydroxybenzoylserine + 3 H+  (cytosol)
   Genes: WP_083198208.1

8. FMNH2-dependent monooxygenase, EC 1.14.14.5
   Reduced FMN + Isethionic acid + O2 → FMN + Glycolaldehyde + H+ + H2O + Sulfite  (cytosol)
   Genes: WP_068954754.1

9. FMNH2-dependent monooxygenase (methanesulfonate), EC 1.14.14.5
   Reduced FMN + Methanesulfonate + O2 → Formaldehyde + FMN + H+ + H2O + Sulfite  (cytosol)
   Genes: WP_068954754.1

10. FMNH2-dependent monooxygenase (ethanesulfonate)
   Ethanesulfonate + Reduced FMN + O2 → Acetaldehyde + FMN + H+ + H2O + Sulfite  (cytosol)
   Genes: WP_068954754.1

11. FMNH2-dependent monooxygenase (butanesulfonate), EC 1.14.14.5
   Butanesulfonate + Reduced FMN + O2 → Butanal + FMN + H+ + H2O + Sulfite  (cytosol)
   Genes: WP_068954754.1

12. FMNH2-dependent monooxygenase (sulfoacetate)
   Reduced FMN + O2 + Sulfoacetate → FMN + Glyoxylate + H+ + H2O + Sulfite  (cytosol)
   Genes: WP_068954754.1

13. Fe-enterobactin transport via ABC system (periplasm), EC 3.6.3.34
   ATP [cytosol] + H2O [cytosol] + Fe-enterobactin [periplasm] → ADP [cytosol] + Fe-enterobactin [cytosol] + H+ [cytosol] + Phosphate [cytosol]
   Genes: WP_068954061.1 and WP_068954065.1 and WP_068954067.1 and WP_068954068.1

14. Enterochelin Esterase (Fe containing)
   Fe-enterobactin + 3 H2O → 3 2,3-dihydroxybenzoylserine + Fe3+ + 3 H+  (cytosol)
   Genes: WP_083198208.1

15. Enterochelin transport (secretion periplasm)
   Enterochelin [periplasm] + H+ [periplasm] → H+ [cytosol] + Enterochelin [extracellular space]
   Genes: WP_068955663.1

16. Mercury (Hg+2) ABC transporter (periplasm)
   ATP [cytosol] + H2O [cytosol] + Hg2+ [cytosol] → ADP [cytosol] + H+ [cytosol] + Phosphate [cytosol] + Hg2+ [periplasm]
   Genes: WP_068951954.1

17. Mercury (Hg+2) transport out via proton antiport (periplasm)
   Hg2+ [cytosol] + H+ [periplasm] → H+ [cytosol] + Hg2+ [periplasm]
   Genes: WP_068956723.1

18. Magnesium (+2) transport in via diffusion
   Magnesium [periplasm] → Magnesium [cytosol]
   Genes: WP_068951878.1

19. Magnesium (Mg+2) ABC transporter (ubtake, periplasm), EC 3.6.3.2
   ATP [cytosol] + H2O [cytosol] + Magnesium [periplasm] → ADP [cytosol] + H+ [cytosol] + Magnesium [cytosol] + Phosphate [cytosol]
   Genes: WP_068953955.1 or WP_068957146.1

20. Molybdate transport via ABC system (periplasm), EC 3.6.3.29
   ATP [cytosol] + H2O [cytosol] + Molybdate [periplasm] → ADP [cytosol] + H+ [cytosol] + Molybdate [cytosol] + Phosphate [cytosol]
   Genes: (WP_068954252.1 and WP_068954253.1 and WP_068954530.1) or (WP_068955761.1 and WP_068955836.1 and WP_083198342.1) or (WP_068955759.1 and WP_068955761.1 and WP_068955836.1 and WP_083198342.1) or (WP_068955761.1 and WP_068955833.1 and WP_068955836.1 and WP_083198342.1) or (WP_068955833.1 and WP_068955834.1 and WP_068955835.1 and WP_068955836.1)

21. Sodium transport out via proton antiport (cytoplasm to periplasm)
   Sodium [cytosol] + H+ [periplasm] → H+ [cytosol] + Sodium [periplasm]
   Genes: WP_068951475.1 or WP_068958511.1

22. Ammonia reversible transport (periplasm)
   Ammonium [periplasm] ⇌ Ammonium [cytosol]
   Genes: WP_068955272.1 (can also be spontaneous)

23. O2 transport via diffusion (periplasm)
   O2 [periplasm] ⇌ O2 [cytosol]
   Genes: none (spontaneous)

24. Phosphate reversible transport via symport (periplasm)
   H+ [periplasm] + Phosphate [periplasm] ⇌ H+ [cytosol] + Phosphate [cytosol]
   Genes: WP_068957015.1 or WP_068959260.1

25. Salmochelin S4 Fe III transport via ABC system periplasm
   ATP [cytosol] + H2O [cytosol] + Salmochelin-S4-Fe-III [periplasm] → ADP [cytosol] + H+ [cytosol] + Phosphate [cytosol] + Salmochelin-S4-Fe-III [cytosol]
   Genes: WP_068954061.1 and WP_068954065.1 and WP_068954067.1 and WP_068954068.1

26. Salmochelin S4 Fe III reduction Fe III unloading
   FADH2 + 2 Salmochelin-S4-Fe-III → FAD + 2 Fe2+ + 2 H+ + 2 Salmochelin-S4  (cytosol)

27. Iron (Fe+2) transport out via proton antiport (periplasm)
   Fe2+ [cytosol] + H+ [periplasm] → H+ [cytosol] + Fe2+ [periplasm]
   Genes: WP_068956723.1

28. Iron (II) transport via ABC system (periplasm)
   ATP [cytosol] + H2O [cytosol] + Fe2+ [periplasm] → ADP [cytosol] + Fe2+ [cytosol] + H+ [cytosol] + Phosphate [cytosol]
   Genes: WP_068955257.1 or WP_068956050.1

29. Ferroxidase, EC 1.16.3.1
   4 Fe2+ + 4 H+ + O2 → 4 Fe3+ + 2 H2O  (periplasm)
   Genes: WP_068953244.1

30. Iron (III) transport via ABC system (periplasm to cytoplasm), EC 3.6.3.30
   ATP [cytosol] + H2O [cytosol] + Fe3+ [periplasm] → ADP [cytosol] + Fe3+ [cytosol] + H+ [cytosol] + Phosphate [cytosol]
   Genes: WP_068954769.1 and WP_068954917.1 and WP_068956380.1

31. Salmochelin S4 transport secretion periplasm
   H+ [periplasm] + Salmochelin-S4 [periplasm] → H+ [cytosol] + Salmochelin-S4 [extracellular space]

32. Sulfate transport via ABC system (periplasm), EC 3.6.3.25
   ATP [cytosol] + H2O [cytosol] + Sulfate [periplasm] → ADP [cytosol] + H+ [cytosol] + Phosphate [cytosol] + Sulfate [cytosol]
   Genes: (WP_068954252.1 and WP_068954253.1 and WP_068954530.1) or (WP_068955761.1 and WP_068955836.1 and WP_083198342.1) or (WP_068955759.1 and WP_068955761.1 and WP_068955836.1 and WP_083198342.1) or (WP_068955761.1 and WP_068955833.1 and WP_068955836.1 and WP_083198342.1) or (WP_068955833.1 and WP_068955834.1 and WP_068955835.1 and WP_068955836.1)

33. Thiosulfate transport via ABC system (periplasm), EC 3.6.3.25
   ATP [cytosol] + H2O [cytosol] + Thiosulfate [periplasm] → ADP [cytosol] + H+ [cytosol] + Phosphate [cytosol] + Thiosulfate [cytosol]
   Genes: (WP_068955761.1 and WP_068955836.1 and WP_083198342.1) or (WP_068955759.1 and WP_068955761.1 and WP_068955836.1 and WP_083198342.1) or (WP_068955761.1 and WP_068955833.1 and WP_068955836.1 and WP_083198342.1) or (WP_068955833.1 and WP_068955834.1 and WP_068955835.1 and WP_068955836.1)

34. Cadmium (Cd+2) ABC transporter (periplasm), EC 3.6.3.46
   ATP [cytosol] + Cadmium [cytosol] + H2O [cytosol] → ADP [cytosol] + H+ [cytosol] + Phosphate [cytosol] + Cadmium [periplasm]
   Genes: WP_068951954.1

35. Cadmium (+2) transport in via permease (no H+)
   Cadmium [periplasm] → Cadmium [cytosol]

36. Cadmium (Cd+2) transport out via proton antiport (periplasm)
   Cadmium [cytosol] + H+ [periplasm] → H+ [cytosol] + Cadmium [periplasm]
   Genes: WP_068952794.1 or WP_068956723.1

37. Cobalt (Co+2) ABC transporter (periplasm)
   ATP [cytosol] + Co2+ [cytosol] + H2O [cytosol] → ADP [cytosol] + H+ [cytosol] + Phosphate [cytosol] + Co2+ [periplasm]
   Genes: WP_068951954.1

38. Cobalt transport in via permease (no H+)
   Co2+ [periplasm] → Co2+ [cytosol]
   Genes: WP_068951878.1

39. Cobalt (Co+2) transport out via proton antiport (periplasm)
   Co2+ [cytosol] + H+ [periplasm] → H+ [cytosol] + Co2+ [periplasm]
   Genes: WP_068952794.1 or WP_068956723.1

40. Potassium ABC transporter (periplasm), EC 3.6.3.12
   ATP [cytosol] + H2O [cytosol] + Potassium [periplasm] → ADP [cytosol] + H+ [cytosol] + Potassium [cytosol] + Phosphate [cytosol]
   Genes: WP_068952395.1 and WP_068952397.1 and WP_068952398.1

41. Potassium transport out via proton antiport (periplasm)
   Potassium [cytosol] + H+ [periplasm] → H+ [cytosol] + Potassium [periplasm]
   Genes: WP_068951475.1 or WP_068955396.1 or WP_068957714.1 or WP_068958511.1

42. Potassium transport in via proton symport (periplasm)
   H+ [periplasm] + Potassium [periplasm] → H+ [cytosol] + Potassium [cytosol]
   Genes: WP_068957647.1

43. Manganese (Mn+2) transport out via proton antiport (periplasm)
   Mn2+ [cytosol] + H+ [periplasm] → H+ [cytosol] + Mn2+ [periplasm]
   Genes: WP_068952794.1 or WP_068956723.1

44. Manganese Mn2 transport via ABC system periplasm, EC 3.6.3.35
   ATP [cytosol] + H2O [cytosol] + Mn2+ [periplasm] → ADP [cytosol] + H+ [cytosol] + Mn2+ [cytosol] + Phosphate [cytosol]
   Genes: WP_068954868.1 and WP_068954869.1 and WP_068954870.1 and WP_068954871.1

45. Nickle (Ni+2) ABC transporter (periplasm), EC 3.6.3.24
   ATP [cytosol] + H2O [cytosol] + Nickel [cytosol] → ADP [cytosol] + H+ [cytosol] + Phosphate [cytosol] + Nickel [periplasm]
   Genes: WP_068951954.1

46. Nickel (+2) transport in via permease (no H+)
   Nickel [periplasm] → Nickel [cytosol]
   Genes: WP_068951878.1

47. Nickle (Ni+2) transport out via proton antiport (periplasm)
   Nickel [cytosol] + H+ [periplasm] → H+ [cytosol] + Nickel [periplasm]
   Genes: WP_068952794.1 or WP_068956723.1

48. Zinc (Zn+2) ABC transporter, efflux (periplasm), EC 3.6.3.5
   ATP [cytosol] + H2O [cytosol] + Zinc [cytosol] → ADP [cytosol] + H+ [cytosol] + Phosphate [cytosol] + Zinc [periplasm]
   Genes: WP_068951954.1

49. Zinc (Zn+2) transport via ABC system (periplasm), EC 3.6.3.5
   ATP [cytosol] + H2O [cytosol] + Zinc [periplasm] → ADP [cytosol] + H+ [cytosol] + Phosphate [cytosol] + Zinc [cytosol]
   Genes: WP_068955751.1 and WP_068955752.1 and WP_068955915.1

50. Zinc (Zn+2) transport out via proton antiport (periplasm)
   Zinc [cytosol] + H+ [periplasm] → H+ [cytosol] + Zinc [periplasm]
   Genes: WP_068952794.1 or WP_068956723.1

Genes: WP_068958517.1, WP_068951475.1, WP_068951954.1, WP_068952794.1, WP_068956723.1, WP_068951878.1, WP_068953244.1, WP_068955749.1, WP_083198208.1, WP_068954754.1, WP_068955257.1, WP_068956050.1, WP_068954769.1, WP_068954917.1, WP_068956380.1, WP_068954061.1, WP_068954065.1, WP_068954067.1, WP_068954068.1, WP_068955663.1, WP_068952395.1, WP_068952397.1, WP_068952398.1, WP_068957647.1, WP_068955396.1, WP_068957714.1, WP_068958511.1, WP_068953955.1, WP_068957146.1, WP_068954868.1, WP_068954869.1, WP_068954870.1, WP_068954871.1, WP_068954252.1, WP_068954253.1, WP_068954530.1, WP_068955761.1, WP_068955836.1, WP_083198342.1, WP_068955759.1, WP_068955833.1, WP_068955834.1, WP_068955835.1, WP_068955272.1, WP_068957015.1, WP_068959260.1, WP_068955751.1, WP_068955752.1, WP_068955915.1